CDP-diacylglycerol biosynthesis in Schistosoma mansoni

Class: Phospholipid metabolism. Proteins placed by automatic annotation (unreviewed entries).

Sub-pathway: CDP-diacylglycerol from sn-glycerol 3-phosphate
Step 3 of 3: phosphatidate cytidylyltransferase (EC 2.7.7.41). Genes: G4V8Y8, G4VKI9
  a 1,2-diacyl-sn-glycero-3-phosphate + CTP + H(+) = a CDP-1,2-diacyl-sn-glycerol + diphosphate [RHEA:16229]
